Pathway: RNA polymerase - Sphingosinicella sp. BN140058
KEGG pathway sphs03020
Organism: Sphingosinicella sp. BN140058 (Prokaryotes > Bacteria > Alphaproteobacteria > Sphingosinicella)
The steps and any description are KEGG's general ones. This genome's genes are matched to them by orthology.
Only part of this genome's gene assignments is listed here.
Class: Genetic Information Processing > Transcription

Genes
- ETR14_13085: DNA-directed RNA polymerase subunit alpha [K03040; EC 2.7.7.6]
- rpoB (ETR14_18315): DNA-directed RNA polymerase subunit beta [K03043; EC 2.7.7.6]
- rpoC (ETR14_18310): DNA-directed RNA polymerase subunit beta' [K03046; EC 2.7.7.6]
- ETR14_11330: DNA-directed RNA polymerase subunit omega [K03060; EC 2.7.7.6]
